A KEGG organism pathway
Organism: Aspergillus oryzae (Eukaryotes > Fungi > Ascomycetes > Eurotiomycetes)
Projected from a reference pathway through KEGG orthologs, so not all of it need apply to this organism.

[Reaction sequence 1]
(1) IMP => N6-(1,2-Dicarboxyethyl)-AMP. GTP + IMP + L-Aspartate <=> GDP + Orthophosphate + N6-(1,2-Dicarboxyethyl)-AMP (R01135, EC 6.3.4.4). Catalysed by adenylosuccinate synthase: unnamed protein product (AO090005001150).
(2) N6-(1,2-Dicarboxyethyl)-AMP => AMP. N6-(1,2-Dicarboxyethyl)-AMP <=> Fumarate + AMP (R01083, EC 4.3.2.2). Catalysed by adenylosuccinate lyase: unnamed protein product (AO090026000450).
(3) AMP <=> ADP. ATP + AMP <=> 2 ADP (R00127, EC 2.7.4.3). Catalysed by adenylate kinase: unnamed protein product (AO090012001004); adenylate kinase: unnamed protein product (AO090009000705). Alternatively: Nucleoside triphosphate + AMP <=> NDP + ADP (R00333, EC 2.7.4.10). Catalysed by nucleoside-triphosphate--adenylate kinase: unnamed protein product (AO090005000758).
(4) ADP <=> ATP. ATP + NDP <=> ADP + Nucleoside triphosphate (R00331, EC 2.7.4.6). Catalysed by nucleoside-diphosphate kinase: unnamed protein product (AO090102000558).

[Reaction sequence 2]
(1) ADP => dADP. dADP + Thioredoxin disulfide + H2O <=> Thioredoxin + ADP (R02017, EC 1.17.4.1). Catalysed by ribonucleoside-diphosphate reductase subunit M1: unnamed protein product (AO090023000916); ribonucleoside-diphosphate reductase subunit M2: unnamed protein product (AO090120000352).
(2) dADP <=> dATP. ATP + dADP <=> ADP + dATP (R01137, EC 2.7.4.6). Catalysed by nucleoside-diphosphate kinase: unnamed protein product.
(3) New starting compound: GDP => dGDP. dGDP + Thioredoxin disulfide + H2O <=> GDP + Thioredoxin (R02019, EC 1.17.4.1). Catalysed by ribonucleoside-diphosphate reductase subunit M1: unnamed protein product; ribonucleoside-diphosphate reductase subunit M2: unnamed protein product.
(4) dGDP <=> dGTP. ATP + dGDP <=> ADP + dGTP (R01857, EC 2.7.4.6). Catalysed by nucleoside-diphosphate kinase: unnamed protein product.
(5) New starting compound: CDP => dCDP. dCDP + Thioredoxin disulfide + H2O <=> Thioredoxin + CDP (R02024, EC 1.17.4.1). Catalysed by ribonucleoside-diphosphate reductase subunit M1: unnamed protein product; ribonucleoside-diphosphate reductase subunit M2: unnamed protein product.
(6) dCDP => dCTP. ATP + dCDP <=> ADP + dCTP (R02326, EC 2.7.4.6). Catalysed by nucleoside-diphosphate kinase: unnamed protein product.
(7) New starting compound: UDP => dUDP. dUDP + Thioredoxin disulfide + H2O <=> Thioredoxin + UDP (R02018, EC 1.17.4.1). Catalysed by ribonucleoside-diphosphate reductase subunit M1: unnamed protein product; ribonucleoside-diphosphate reductase subunit M2: unnamed protein product.
(8) dUDP => dUTP. ATP + dUDP <=> ADP + dUTP (R02331, EC 2.7.4.6). Catalysed by nucleoside-diphosphate kinase: unnamed protein product.

[Reaction sequence 3 (genes listed for only part of it)]
(1) 5-Phospho-alpha-D-ribose 1-diphosphate + L-Glutamine => 5-Phosphoribosylamine. 5-Phosphoribosylamine + Diphosphate + L-Glutamate <=> L-Glutamine + 5-Phospho-alpha-D-ribose 1-diphosphate + H2O (R01072, EC 2.4.2.14). Catalysed by amidophosphoribosyltransferase: unnamed protein product (AO090701000173).
(2) 5-Phosphoribosylamine => 5'-Phosphoribosylglycinamide. ATP + 5-Phosphoribosylamine + Glycine <=> ADP + Orthophosphate + 5'-Phosphoribosylglycinamide (R04144, EC 6.3.4.13). Catalysed by phosphoribosylamine--glycine ligase / phosphoribosylformylglycinamidine cyclo-ligase: unnamed protein product (AO090701000066).
(3) 5'-Phosphoribosylglycinamide => 5'-Phosphoribosyl-N-formylglycinamide. 10-Formyltetrahydrofolate + 5'-Phosphoribosylglycinamide <=> Tetrahydrofolate + 5'-Phosphoribosyl-N-formylglycinamide (R04325, EC 2.1.2.2). Catalysed by phosphoribosylglycinamide formyltransferase: unnamed protein product (AO090011000545).
(4) 5'-Phosphoribosyl-N-formylglycinamide => 2-(Formamido)-N1-(5'-phosphoribosyl)acetamidine. ATP + 5'-Phosphoribosyl-N-formylglycinamide + L-Glutamine + H2O <=> ADP + Orthophosphate + 2-(Formamido)-N1-(5'-phosphoribosyl)acetamidine + L-Glutamate (R04463, EC 6.3.5.3). Catalysed by phosphoribosylformylglycinamidine synthase: unnamed protein product (AO090102000389).
(5) 2-(Formamido)-N1-(5'-phosphoribosyl)acetamidine => Aminoimidazole ribotide. ATP + 2-(Formamido)-N1-(5'-phosphoribosyl)acetamidine <=> ADP + Orthophosphate + Aminoimidazole ribotide (R04208, EC 6.3.3.1). Catalysed by phosphoribosylamine--glycine ligase / phosphoribosylformylglycinamidine cyclo-ligase: unnamed protein product.
(6) Aminoimidazole ribotide => 5-Carboxyamino-1-(5-phospho-D-ribosyl)imidazole. Reaction R07404. No gene is listed for this step.
(7) 5-Carboxyamino-1-(5-phospho-D-ribosyl)imidazole <=> 1-(5-Phospho-D-ribosyl)-5-amino-4-imidazolecarboxylate. Reaction R07405. No gene is listed for this step.
* Alternative to steps 6-7: Aminoimidazole ribotide <=> 1-(5-Phospho-D-ribosyl)-5-amino-4-imidazolecarboxylate. 1-(5-Phospho-D-ribosyl)-5-amino-4-imidazolecarboxylate <=> Aminoimidazole ribotide + CO2 (R04209, EC 4.1.1.21). Catalysed by phosphoribosylaminoimidazole carboxylase: unnamed protein product (AO090009000333).
(8) 1-(5-Phospho-D-ribosyl)-5-amino-4-imidazolecarboxylate <=> 1-(5'-Phosphoribosyl)-5-amino-4-(N-succinocarboxamide)-imidazole. Reaction R04591. No gene is listed for this step.
(9) 1-(5'-Phosphoribosyl)-5-amino-4-(N-succinocarboxamide)-imidazole <=> 1-(5'-Phosphoribosyl)-5-amino-4-imidazolecarboxamide. 1-(5'-Phosphoribosyl)-5-amino-4-(N-succinocarboxamide)-imidazole <=> Fumarate + 1-(5'-Phosphoribosyl)-5-amino-4-imidazolecarboxamide (R04559, EC 4.3.2.2). Catalysed by adenylosuccinate lyase: unnamed protein product.
(10) 1-(5'-Phosphoribosyl)-5-amino-4-imidazolecarboxamide => 1-(5'-Phosphoribosyl)-5-formamido-4-imidazolecarboxamide. 10-Formyltetrahydrofolate + 1-(5'-Phosphoribosyl)-5-amino-4-imidazolecarboxamide <=> Tetrahydrofolate + 1-(5'-Phosphoribosyl)-5-formamido-4-imidazolecarboxamide (R04560, EC 2.1.2.3). Catalysed by phosphoribosylaminoimidazolecarboxamide formyltransferase / IMP cyclohydrolase: unnamed protein product (AO090023000806).
(11) 1-(5'-Phosphoribosyl)-5-formamido-4-imidazolecarboxamide <=> IMP. IMP + H2O <=> 1-(5'-Phosphoribosyl)-5-formamido-4-imidazolecarboxamide (R01127, EC 3.5.4.10). Catalysed by phosphoribosylaminoimidazolecarboxamide formyltransferase / IMP cyclohydrolase: unnamed protein product.

[Reaction sequence 4 (genes listed for only part of it)]
(1) AMP => IMP. AMP + H2O <=> IMP + Ammonia (R00181, EC 3.5.4.6). Catalysed by AMP deaminase: unnamed protein product (AO090010000778).
(2) IMP => Inosine. IMP + H2O <=> Inosine + Orthophosphate (R01126, EC 3.1.3.99, 3.1.3.-). Catalysed by IMP and pyridine-specific 5'-nucleotidase: unnamed protein product (AO090003001389).
(3) From the substrate of step 1: AMP => Adenosine. Reaction R00183. No gene is listed for this step.
(4) Adenosine => Inosine. Adenosine + H2O <=> Inosine + Ammonia (R01560, EC 3.5.4.4). Catalysed by adenosine deaminase: unnamed protein product (AO090026000211); adenosine deaminase CECR1: unnamed protein product (AO090003000444), unnamed protein product (AO090011000062).
(5) Inosine <=> Hypoxanthine. Reaction R01863. No gene is listed for this step.
(6) Hypoxanthine => Xanthine. Hypoxanthine + NAD+ + H2O <=> Xanthine + NADH + H+ (R01768, EC 1.17.1.4). Catalysed by xanthine dehydrogenase/oxidase: unnamed protein product (AO090003001099). Alternatively: Hypoxanthine + Oxygen + H2O <=> Xanthine + Hydrogen peroxide (R01769, EC 1.17.3.2). Catalysed by xanthine dehydrogenase/oxidase: unnamed protein product.
(7) Xanthine => Urate. Xanthine + NAD+ + H2O <=> Urate + NADH + H+ (R02103, EC 1.17.1.4). Catalysed by xanthine dehydrogenase/oxidase: unnamed protein product. Alternatively: Xanthine + H2O + Oxygen <=> Urate + Hydrogen peroxide (R02107, EC 1.17.3.2). Catalysed by xanthine dehydrogenase/oxidase: unnamed protein product.

[Reaction sequence 5 (genes listed for only part of it)]
(1) Xanthine => Urate. Reaction R02103 (unnamed protein product), as in step 7 of reaction sequence 4. Alternatively: Reaction R02107 (unnamed protein product), as in step 7 of reaction sequence 4.
(2) Urate => 5-Hydroxyisourate. Urate + Oxygen + H2O <=> 5-Hydroxyisourate + Hydrogen peroxide (R02106, EC 1.7.3.3). Catalysed by urate oxidase: unnamed protein product (AO090011000588).
(3) 5-Hydroxyisourate => 5-Hydroxy-2-oxo-4-ureido-2,5-dihydro-1H-imidazole-5-carboxylate. 5-Hydroxyisourate + H2O <=> 5-Hydroxy-2-oxo-4-ureido-2,5-dihydro-1H-imidazole-5-carboxylate (R06601, EC 3.5.2.17). Catalysed by 5-hydroxyisourate hydrolase: unnamed protein product (AO090003000687).
(4) 5-Hydroxy-2-oxo-4-ureido-2,5-dihydro-1H-imidazole-5-carboxylate => (S)-Allantoin. Reaction R06604. No gene is listed for this step.
(5) (S)-Allantoin <=> Allantoate. (S)-Allantoin + H2O <=> Allantoate (R02425, EC 3.5.2.5). Catalysed by allantoinase: unnamed protein product (AO090011000504).
(6) Allantoate <=> Urea. Reaction R02422. No gene is listed for this step.

[Reaction sequence 6 (genes listed for only part of it)]
(1) IMP => Xanthosine 5'-phosphate. IMP + NAD+ + H2O <=> Xanthosine 5'-phosphate + NADH + H+ (R01130, EC 1.1.1.205). Catalysed by IMP dehydrogenase: unnamed protein product (AO090120000224).
(2) Xanthosine 5'-phosphate => GMP. ATP + Xanthosine 5'-phosphate + Ammonia <=> AMP + Diphosphate + GMP (R01230, EC 6.3.5.2). Catalysed by GMP synthase (glutamine-hydrolysing): unnamed protein product (AO090026000141). Alternatively: ATP + Xanthosine 5'-phosphate + L-Glutamine + H2O <=> AMP + Diphosphate + GMP + L-Glutamate (R01231, EC 6.3.5.2). Catalysed by GMP synthase (glutamine-hydrolysing): unnamed protein product.
(3) GMP <=> GDP. Reaction R00332. No gene is listed for this step.
(4) GDP <=> GTP. ATP + GDP <=> ADP + GTP (R00330, EC 2.7.4.6). Catalysed by nucleoside-diphosphate kinase: unnamed protein product.

[Further reactions]
* Guanine => Xanthine. Guanine + H2O <=> Xanthine + Ammonia (R01676, EC 3.5.4.3). Catalysed by guanine deaminase: unnamed protein product (AO090011000350), unnamed protein product (AO090023000256).
* D-Ribose 5-phosphate => 5-Phospho-alpha-D-ribose 1-diphosphate. ATP + D-Ribose 5-phosphate <=> AMP + 5-Phospho-alpha-D-ribose 1-diphosphate (R01049, EC 2.7.6.1). Catalysed by ribose-phosphate pyrophosphokinase: unnamed protein product (AO090003001133), unnamed protein product (AO090005000432), unnamed protein product (AO090012000798).
* 1-(5'-Phosphoribosyl)-5-amino-4-imidazolecarboxamide <=> 5-Amino-4-imidazolecarboxyamide. 1-(5'-Phosphoribosyl)-5-amino-4-imidazolecarboxamide + Diphosphate <=> 5-Amino-4-imidazolecarboxyamide + 5-Phospho-alpha-D-ribose 1-diphosphate (R04378, EC 2.4.2.7). Catalysed by adenine phosphoribosyltransferase: unnamed protein product (AO090038000610).
* Adenine => Hypoxanthine. Adenine + H2O <=> Hypoxanthine + Ammonia (R01244, EC 3.5.4.2). Catalysed by adenine deaminase: unnamed protein product (AO090011000781).
* dAMP <=> dADP. ATP + dAMP <=> ADP + dADP (R01547, EC 2.7.4.3). Catalysed by adenylate kinase: unnamed protein product; adenylate kinase: unnamed protein product.
* dAMP <=> Deoxyadenosine. dAMP + H2O <=> Deoxyadenosine + Orthophosphate (R02088, EC 3.1.3.89). Catalysed by 5'-deoxynucleotidase: unnamed protein product (AO090026000479).
* Deoxyadenosine => Deoxyinosine. Deoxyadenosine + H2O <=> Deoxyinosine + Ammonia (R02556, EC 3.5.4.4). Catalysed by adenosine deaminase: unnamed protein product; adenosine deaminase CECR1: unnamed protein product.
* Adenine => 8-Hydroxyadenine. Adenine + NAD+ + H2O <=> 8-Hydroxyadenine + NADH + H+ (R12987, EC 1.17.1.4). Catalysed by xanthine dehydrogenase/oxidase: unnamed protein product.
* 8-Hydroxyadenine => 2,8-Dihydroxyadenine. 8-Hydroxyadenine + NAD+ + H2O <=> 2,8-Dihydroxyadenine + NADH + H+ (R12988, EC 1.17.1.4). Catalysed by xanthine dehydrogenase/oxidase: unnamed protein product.
* 8-Hydroxyadenine => 2,8-Dihydroxyadenine. 8-Hydroxyadenine + H2O + Oxygen <=> 2,8-Dihydroxyadenine + Hydrogen peroxide (R12990, EC 1.17.3.2). Catalysed by xanthine dehydrogenase/oxidase: unnamed protein product.
* Adenine => 8-Hydroxyadenine. Adenine + H2O + Oxygen <=> 8-Hydroxyadenine + Hydrogen peroxide (R12989, EC 1.17.3.2). Catalysed by xanthine dehydrogenase/oxidase: unnamed protein product.
* AMP <=> Adenine. AMP + Diphosphate <=> Adenine + 5-Phospho-alpha-D-ribose 1-diphosphate (R00190, EC 2.4.2.7). Catalysed by adenine phosphoribosyltransferase: unnamed protein product.
* Adenosine <=> AMP. ATP + Adenosine <=> ADP + AMP (R00185, EC 2.7.1.20). Catalysed by adenosine kinase: unnamed protein product (AO090009000617).
* (S)-Ureidoglycine => (S)-Ureidoglycolate. (S)-Ureidoglycine + H2O <=> (S)-Ureidoglycolate + Ammonia (R05554, EC 3.5.3.26). Catalysed by (S)-ureidoglycine aminohydrolase: unnamed protein product (AO090026000040).
* (S)-Ureidoglycolate <=> Urea + Glyoxylate. (S)-Ureidoglycolate <=> Glyoxylate + Urea (R00776, EC 4.3.2.3). Catalysed by ureidoglycolate lyase: unnamed protein product (AO090005000694).
* Urea => HCO3- + Ammonia. Urea + 2 H2O <=> HCO3- + 2 Ammonia (R13420, EC 3.5.1.5). Catalysed by urease: unnamed protein product (AO090003000879).
* ADP => AMP. ADP + H2O <=> AMP + Orthophosphate (R00122, EC 3.6.1.5). Catalysed by Golgi apyrase: unnamed protein product (AO090026000750).
* ADP => P1,P4-Bis(5'-adenosyl)tetraphosphate. ADP + ATP <=> Orthophosphate + P1,P4-Bis(5'-adenosyl)tetraphosphate (R00126, EC 2.7.7.53). Catalysed by sulfate adenylyltransferase (ADP) / ATP adenylyltransferase: unnamed protein product (AO090005000642).
* ATP => ADP. ATP + H2O <=> ADP + Orthophosphate (R00086, EC 3.6.1.5). Catalysed by Golgi apyrase: unnamed protein product.
* ATP => 3',5'-Cyclic AMP. ATP <=> 3',5'-Cyclic AMP + Diphosphate (R00089, EC 4.6.1.1). Catalysed by adenylate cyclase: unnamed protein product (AO090001000512).
* GDP => GMP. GDP + H2O <=> GMP + Orthophosphate (R00328, EC 3.6.1.5). Catalysed by Golgi apyrase: unnamed protein product.
* dGTP => dGMP. dGTP + H2O <=> dGMP + Diphosphate (R01855, EC 3.6.1.-). Catalysed by XTP/dITP diphosphohydrolase: unnamed protein product (AO090010000228).
* dGMP <=> Deoxyguanosine. dGMP + H2O <=> Deoxyguanosine + Orthophosphate (R01968, EC 3.1.3.89). Catalysed by 5'-deoxynucleotidase: unnamed protein product.
* N6-Succino-2-amino-2'-deoxyadenylate => dZMP. N6-Succino-2-amino-2'-deoxyadenylate <=> dZMP + Fumarate (R12851, EC 4.3.2.2). Catalysed by adenylosuccinate lyase: unnamed protein product.
* dZDP => dZTP. dZDP + ATP <=> dZTP + ADP (R12853, EC 2.7.4.6). Catalysed by nucleoside-diphosphate kinase: unnamed protein product.
* GTP => GDP. GTP + H2O <=> GDP + Orthophosphate (R00335, EC 3.6.1.5). Catalysed by Golgi apyrase: unnamed protein product.
* Guanosine 3'-diphosphate 5'-triphosphate <=> Guanosine 3',5'-bis(diphosphate). Guanosine 3'-diphosphate 5'-triphosphate + H2O <=> Guanosine 3',5'-bis(diphosphate) + Orthophosphate (R03409, EC 3.6.1.11). Catalysed by exopolyphosphatase: unnamed protein product (AO090102000550).
* GTP => 3',5'-Cyclic GMP. GTP <=> 3',5'-Cyclic GMP + Diphosphate (R00434, EC 4.6.1.1). Catalysed by adenylate cyclase: unnamed protein product.
* P1,P3-Bis(5'-adenosyl) triphosphate => ADP. P1,P3-Bis(5'-adenosyl) triphosphate + H2O <=> ADP + AMP (R00187, EC 3.6.1.29). Catalysed by bis(5'-adenosyl)-triphosphatase: unnamed protein product (AO090026000478).
* ITP => IDP. ITP + H2O <=> IDP + Orthophosphate (R00719, EC 3.6.1.5). Catalysed by Golgi apyrase: unnamed protein product.
* IDP <=> ITP. ATP + IDP <=> ADP + ITP (R00722, EC 2.7.4.6). Catalysed by nucleoside-diphosphate kinase: unnamed protein product.
* ITP => IMP. ITP + H2O <=> IMP + Diphosphate (R00720, EC 3.6.1.66). Catalysed by XTP/dITP diphosphohydrolase: unnamed protein product.
* IDP => IMP. IDP + H2O <=> IMP + Orthophosphate (R00961, EC 3.6.1.5). Catalysed by Golgi apyrase: unnamed protein product.
* ADP-ribose => D-Ribose 5-phosphate. ADP-ribose + H2O <=> AMP + D-Ribose 5-phosphate (R01054, EC 3.6.1.13, 3.6.1.-). Catalysed by ADP-ribose diphosphatase: unnamed protein product (AO090138000061), unnamed protein product (AO090701000748).
* ADP-ribose => alpha-D-Ribose 1-phosphate. ADP-ribose + H2O <=> alpha-D-Ribose 1-phosphate + AMP (R01885, EC 3.6.1.21). Catalysed by ADP-sugar diphosphatase: unnamed protein product (AO090701000747).
* alpha-D-Ribose 1-phosphate <=> D-Ribose 5-phosphate (R01057, EC 5.4.2.2). Catalysed by phosphoglucomutase: unnamed protein product (AO090003000746), unnamed protein product (AO090011000487).
* XTP => Xanthosine 5'-phosphate. XTP + H2O <=> Xanthosine 5'-phosphate + Diphosphate (R02720, EC 3.6.1.66). Catalysed by XTP/dITP diphosphohydrolase: unnamed protein product.
* dIDP <=> dITP. ATP + dIDP <=> ADP + dITP (R03530, EC 2.7.4.6). Catalysed by nucleoside-diphosphate kinase: unnamed protein product.
* dITP => 2'-Deoxyinosine 5'-phosphate. dITP + H2O <=> 2'-Deoxyinosine 5'-phosphate + Diphosphate (R03531, EC 3.6.1.66). Catalysed by XTP/dITP diphosphohydrolase: unnamed protein product.
* Sulfate => Adenylyl sulfate. ATP + Sulfate <=> Diphosphate + Adenylyl sulfate (R00529, EC 2.7.7.4). Catalysed by sulfate adenylyltransferase: unnamed protein product (AO090020000349).
* Adenylyl sulfate => 3'-Phosphoadenylyl sulfate. ATP + Adenylyl sulfate <=> ADP + 3'-Phosphoadenylyl sulfate (R00509, EC 2.7.1.25). Catalysed by adenylylsulfate kinase: unnamed protein product (AO090038000333).
* Adenylyl sulfate => P1,P4-Bis(5'-adenosyl)tetraphosphate. Adenylyl sulfate + ATP <=> Sulfate + P1,P4-Bis(5'-adenosyl)tetraphosphate (R01618, EC 2.7.7.53). Catalysed by sulfate adenylyltransferase (ADP) / ATP adenylyltransferase: unnamed protein product.

[Compounds on the reference map, across all species]
ATP; ADP; CO2; Ammonia; AMP; GDP; Glycine; DNA; GTP; RNA; Glyoxylate; 3'-Phosphoadenylyl sulfate; Adenosine 3',5'-bisphosphate; Sulfate; L-Glutamine; ITP; Urea; IDP; D-Ribose 5-phosphate; 5-Phospho-alpha-D-ribose 1-diphosphate; IMP; dATP; GMP; Adenine; Carbamoyl phosphate; dADP; Oxalate; Adenosine; Adenylyl sulfate; Guanine; Hypoxanthine; dGTP; HCO3-; Inosine; ADP-ribose; Deoxyguanosine; dAMP; dGDP; dGMP; Urate; Xanthine; Guanosine; Allantoate; Deoxyadenosine; 3',5'-Cyclic AMP; (S)-Ureidoglycolate; alpha-D-Ribose 1-phosphate; Xanthosine 5'-phosphate; XTP; Oxalureate; 3',5'-Cyclic GMP; Guanosine 3',5'-bis(diphosphate); P1,P4-Bis(5'-adenosyl)tetraphosphate; P1,P4-Bis(5'-guanosyl) tetraphosphate; dIDP; dITP; 3'-AMP; Oxamate; Xanthosine; (S)-Ureidoglycine; (R)(-)-Allantoin; (S)-Allantoin; 2',3'-Cyclic AMP; N-Formiminoglycine; 5-Phosphoribosylamine; Aminoimidazole ribotide; Adenosine tetraphosphate; Inosine 5'-tetraphosphate; N6-(1,2-Dicarboxyethyl)-AMP; 5'-Phosphoribosylglycinamide; 5-Amino-4-imidazolecarboxyamide; 5'-Phosphoribosyl-N-formylglycinamide; P1,P4-Bis(5'-xanthosyl) tetraphosphate; Guanosine 3'-diphosphate 5'-triphosphate; 2-(Formamido)-N1-(5'-phosphoribosyl)acetamidine; 1-(5'-Phosphoribosyl)-5-amino-4-imidazolecarboxamide; 1-(5'-Phosphoribosyl)-5-formamido-4-imidazolecarboxamide; 1-(5-Phospho-D-ribosyl)-5-amino-4-imidazolecarboxylate; 1-(5'-Phosphoribosyl)-5-amino-4-(N-succinocarboxamide)-imidazole; 5-Aminoimidazole; Deoxyinosine; Urate-3-ribonucleoside; 5-Ureido-4-imidazole carboxylate; 5-Amino-4-imidazole carboxylate; Acetyl adenylate; Guanosine 3'-phosphate; 2',3'-Cyclic GMP; Imidazolone; 2'-Deoxyinosine 5'-phosphate; P1,P3-Bis(5'-adenosyl) triphosphate; 5'-Benzoylphosphoadenosine; 5'-Butyrylphosphoinosine; 5-Hydroxyisourate; 5-Hydroxy-2-oxo-4-ureido-2,5-dihydro-1H-imidazole-5-carboxylate; 5-Carboxyamino-1-(5-phospho-D-ribosyl)imidazole; N6-Succino-2-amino-2'-deoxyadenylate; dZMP; dZDP; dZTP; 8-Hydroxyadenine; 2,8-Dihydroxyadenine

Name of this pathway: Purine metabolism - Aspergillus oryzae
KEGG pathway aor00230
Class: Metabolism > Nucleotide metabolism

[Modules complete in this genome]
* Adenine ribonucleotide biosynthesis, IMP => ADP,ATP (M00049)
* Deoxyribonucleotide biosynthesis, ADP/GDP/CDP/UDP => dATP/dGTP/dCTP/dUTP (M00053)
* PRPP biosynthesis, ribose-5P => PRPP (M00005)

[Related pathways]
* Pentose phosphate pathway; Arginine biosynthesis; Alanine, aspartate and glutamate metabolism; Glycine, serine and threonine metabolism; Histidine metabolism; Glyoxylate and dicarboxylate metabolism; Thiamine metabolism; Riboflavin metabolism; Folate biosynthesis
